# Cell cycle organisation > DNA replication > elongation > DNA polymerase delta complex > component POLD2

Organism: Sequoiadendron giganteum
Source: MapMan bin assignment (PLAZA 5.0)

Genes assigned to this bin (3):
- SEGI_25790
- SEGI_31079
- SEGI_39608

Identifier: 13.2.3.2.2
Parent bin: Cell cycle organisation > DNA replication > elongation > DNA polymerase delta complex
